Organism: Homo sapiens
Evidence: text mining, prediction, high-throughput screens or automatic expansion of pathway diagrams; not curated as such by hand

Text-mined or predicted regulation:
- Transcription factors without a cited paper, each regulates transcription of [this gene product]: ATF3, ATF7, CDX2, CEBPB, CEBPG, FOSL1, FOXK2, GATA1, IKZF1, IRF9, JUN, KLF3, LHX2, MAFG, MEIS2, NFE2, NFE2L2, OTX2, PBX2, PKNOX1, RUNX2, SATB1, SETDB1, SIX2, SOX6, TP63, TP73, ZEB2 [ReMap, DoRothEA confidence D]; CEBPA, EGR1, ESR1, ETS1, FOXA1, GATA3, HNF4A, STAT1, TFAP2C, ZNF263 [PAZAR, DoRothEA confidence D]; EP300, SPI1 [ENCODE-distal]; FOS, TAL1 [PAZAR, ReMap, DoRothEA confidence B]

Target: RNF217
Identifier: Q8TC41
Protein name: E3 ubiquitin-protein ligase RNF217